Organism: Nocardioides lianchengensis. Proteins placed by automatic annotation (unreviewed entries).

Sub-pathway: alpha-ribazole from 5,6-dimethylbenzimidazole
Step 1 of 2: nicotinate-nucleotide--dimethylbenzimidazole phosphoribosyltransferase (EC 2.4.2.21). Genes: cobT (SAMN05421872_11910, A0A1G7BTK0)
  5,6-dimethylbenzimidazole + nicotinate beta-D-ribonucleotide = alpha-ribazole 5'-phosphate + nicotinate + H(+) [RHEA:11196]

Pathway: alpha-ribazole biosynthesis (nucleoside biosynthesis) in Nocardioides lianchengensis.
